Flagellar assembly - Saccharomonospora xinjiangensis
KEGG pathway sacc02040
Organism: Saccharomonospora xinjiangensis (Prokaryotes > Bacteria > Actinomycetota > Saccharomonospora)
Projected from a reference pathway through KEGG orthologs, so not all of it need apply to this organism.
Class: Cellular Processes > Cell motility

## Genes
* sigA1 (EYD13_08205): RNA polymerase sigma factor SigA [K03086]
* sigA2 (EYD13_13585): RNA polymerase sigma factor SigA [K03086]
* sigD2 (EYD13_05375): RNA polymerase sigma-D factor [K02405]
